Organism: Saccharopolyspora dendranthemae. Proteins placed by automatic annotation (unreviewed entries).

Sub-pathway: 2-oxobutanoate from L-threonine
Step 1 of 1: threonine ammonia-lyase (EC 4.3.1.19). Genes: ilvA (FHU35_12717, A0A561U8M4)
  L-threonine = 2-oxobutanoate + NH4(+) [RHEA:22108]

Sub-pathway: 2-oxobutanoate from pyruvate
Step 1 of 3: (R)-citramalate synthase (EC 2.3.3.21). Genes: FHU35_111657 (A0A561VBN0)
  pyruvate + acetyl-CoA + H2O = (3R)-citramalate + CoA + H(+) [RHEA:19045]

Sub-pathway: L-isoleucine from 2-oxobutanoate
Step 1 of 4: acetolactate synthase (EC 2.2.1.6). Genes: FHU35_111663 (A0A561VBN7), FHU35_111662 (A0A561VBP5)
  2 pyruvate + H(+) = (2S)-2-acetolactate + CO2 [RHEA:25249]
Step 2 of 4: ketol-acid reductoisomerase (NADP(+)) (EC 1.1.1.86); ketol-acid reductoisomerase [NAD(P)(+)] (EC 1.1.1.383). Genes: ilvC (FHU35_111661, A0A561VBN2)
  (2R)-2,3-dihydroxy-3-methylbutanoate + NADP(+) = (2S)-2-acetolactate + NADPH + H(+) [RHEA:22068]
  (2R,3R)-2,3-dihydroxy-3-methylpentanoate + NADP(+) = (S)-2-ethyl-2-hydroxy-3-oxobutanoate + NADPH + H(+) [RHEA:13493]
Step 3 of 4: dihydroxy-acid dehydratase (EC 4.2.1.9). Genes: ilvD (FHU35_12539, A0A561U848), ilvD (FHU35_111665, A0A561VBN3)
  (2R,3R)-2,3-dihydroxy-3-methylpentanoate = (S)-3-methyl-2-oxopentanoate + H2O [RHEA:27694]
  (2R)-2,3-dihydroxy-3-methylbutanoate = 3-methyl-2-oxobutanoate + H2O [RHEA:24809]
Step 4 of 4: branched-chain-amino-acid transaminase (EC 2.6.1.42). Genes: FHU35_14482 (A0A561U4C6)
  L-isoleucine + 2-oxoglutarate = (S)-3-methyl-2-oxopentanoate + L-glutamate [RHEA:24801]
  L-valine + 2-oxoglutarate = 3-methyl-2-oxobutanoate + L-glutamate [RHEA:24813]
  L-leucine + 2-oxoglutarate = 4-methyl-2-oxopentanoate + L-glutamate [RHEA:18321]

Not placed at a step:
Other members. Genes: FHU35_156 (A0A561U1D6)

Pathway: L-isoleucine biosynthesis (amino-acid biosynthesis) in Saccharopolyspora dendranthemae.
